Reactions with no subsystem in Scytosiphon promiscuus (part 5 of 8)
Subsystem of fwgem Scytosiphon promiscuus MALE, a genome-scale metabolic model of Scytosiphon promiscuus. It holds 921 reactions and 2293 genes.

- S-adenosyl-L-methionine + a guanine527 in 16S rRNA => S-adenosyl-L-homocysteine + an N7-methylguanine527 in 16S rRNA in the cytosol. 16S rRNA (guanine527-N7)-methyltransferase, encoded by S_promiscuus_M_contig9_19023_1.
- S-adenosyl-L-methionine + guanosine2251 in 23S rRNA => 2-O-methylguanosine2251 in 23S rRNA + S-adenosyl-L-homocysteine + H+ in the cytosol. 23S rRNA (guanosine2251-2'-O)-methyltransferase, encoded by S_promiscuus_M_contig4_12544_1.
- S-adenosyl-L-methionine + a cytosine967 in 16S rRNA => a 5-methylcytosine967 in 16S rRNA + S-adenosyl-L-homocysteine + H+ in the cytosol. 16S rRNA (cytosine967-C5)-methyltransferase, encoded by S_promiscuus_M_contig11_1548_1.
- S-adenosyl-L-methionine + a pseudouridine1915 in 23S rRNA => S-adenosyl-L-homocysteine + an N3-methylpseudouridine1915 in 23S rRNA + H+ in the cytosol. 23S rRNA (pseudouridine1915-N3)-methyltransferase, encoded by S_promiscuus_M_contig1_528_1.
- S-adenosyl-L-methionine + adenine1408 in 16S rRNA => N1-methyladenine1408 in 16S rRNA + S-adenosyl-L-homocysteine + H+ in the cytosol. 16S rRNA (adenine1408-N1)-methyltransferase, encoded by S_promiscuus_M_contig2_5083_1.
- S-adenosyl-L-methionine + adenine1618 in 23S rRNA => an N6-methyladenine1618 in 23S rRNA + S-adenosyl-L-homocysteine + H+ in the cytosol. 23S rRNA (adenine1618-N6)-methyltransferase, encoded by (S_promiscuus_M_contig10_892_1) or (S_promiscuus_M_contig18_4258_1).
- a uracil1498 in 16S rRNA + S-adenosyl-L-methionine => S-adenosyl-L-homocysteine + an N3-methyluracil1498 in 16S rRNA + H+ in the cytosol. 16S rRNA (uracil1498-N3)-methyltransferase, encoded by S_promiscuus_M_contig4_12308_1.
- S-adenosyl-L-methionine + a cytosine1962 in 23S rRNA => a 5-methylcytosine1962 in 23S rRNA + S-adenosyl-L-homocysteine + H+ in the cytosol. 23S rRNA (cytosine1962-C5)-methyltransferase, encoded by S_promiscuus_M_contig7_17255_1.
- dermatan sulfate containing 4-O-sulfo-N-acetyl-D-galactosamine and L-iduronate 2-O-sulfate + H2O => dermatan sulfate repeat unit in the cytosol. hyaluronidase, encoded by S_promiscuus_M_contig21_6105_1.
- H2O + chondroitin sulfate => chondroitin sulfate disaccharide in the cytosol. RXN-11620, encoded by S_promiscuus_M_contig21_6105_1.
- 4 S-adenosyl-L-methionine + adenine1518/adenine1519 in 16S rRNA => N6-dimethyladenine1518/N6-dimethyladenine1519in 16S rRNA + 4 S-adenosyl-L-homocysteine + 4 H+ in the cytosol. 16S rRNA (adenine1518-N6/adenine1519-N6)-dimethyltransferase, encoded by S_promiscuus_M_contig46_13884_1.
- 4 S-adenosyl-L-methionine + an adenine1779/adenine1780 in 18S rRNA => 4 S-adenosyl-L-homocysteine + 4 H+ + an N6-dimethyladenine1779/N6-dimethyladenine1780 in 18S rRNA in the cytosol. 18S rRNA (adenine1779-N6/adenine1780-N6)-dimethyltransferase, encoded by (S_promiscuus_M_contig6_16314_1) or (S_promiscuus_M_contig46_13877_1).
- S-adenosyl-L-methionine + a cytidine1402 in 16S rRNA => S-adenosyl-L-homocysteine + a 2'-O-methylcytidine1402 in 16S rRNA + H+ in the cytosol. 16S rRNA (cytidine1402-2'-O)-methyltransferase, encoded by S_promiscuus_M_contig6_16247_1.
- S-adenosyl-L-methionine + a cytidine1402 in 16S rRNA => S-adenosyl-L-homocysteine + an N4-methylcytidine1402 in 16S rRNA + H+ in the cytosol. 16S rRNA (cytosine1402-N4)-methyltransferase, encoded by S_promiscuus_M_contig1_219_1 and S_promiscuus_M_contig1_221_1.
- H2O + an insulin-like growth factor-binding protein 4 => 2 a peptide in the cytosol. insulin-like growth factor binding protein-4 protease, encoded by S_promiscuus_M_contig55_15566_1.
- H2O + an insulin-like growth factor-binding protein 5 => 2 a peptide in the cytosol. insulin-like growth factor binding protein-4 protease, encoded by S_promiscuus_M_contig55_15566_1.
- H2O + a RAD21 cohesin subunit => 2 a peptide in the cytosol. separase, encoded by S_promiscuus_M_contig2_5657_1.
- FAD => AMP + riboflavin cyclic-4',5'-phosphate in the cytosol. FAD AMP-lyase (cyclic-FMN-forming), encoded by S_promiscuus_M_contig30_9597_1.
- S-adenosyl-L-methionine + a 2-methoxy-6-all-trans-polyprenyl-1,4-benzoquinol => a 6-methoxy-3-methyl-2-all-trans-polyprenyl-1,4-benzoquinol + S-adenosyl-L-homocysteine + H+ in the cytosol. 2-methoxy-6-polyprenyl-1,4-benzoquinol methylase, encoded by S_promiscuus_M_contig29_8401_1.
- H+ + ammonia <=> ammonium in the cytosol. RXN-11811, no gene assigned.
- a uridine516 in 16S rRNA => a 16S rRNA pseudouridine516 in the cytosol. 16S PsiI516 synthase, encoded by S_promiscuus_M_contig11_1727_1.
- uridine2457 in 23S rRNA => a pseudouridine2457 in 23S rRNA in the cytosol. 23S rRNA pseudouridine2457 synthase, encoded by S_promiscuus_M_contig11_1727_1.
- a uridine2604 in 23S rRNA => a pseudouridine2604 in 23S rRNA in the cytosol. 23S rRNA pseudouridine2604 synthase, encoded by S_promiscuus_M_contig11_1727_1.
- uridine2605 in 23S rRNA => a pseudouridine2605 in 23S rRNA in the cytosol. 23S rRNA pseudouridine2605 synthase, encoded by S_promiscuus_M_contig11_1727_1.
- a 23S rRNA uridine1911/1915/1917 => a pseudouridine1911/1915/1917 in 23S rRNA in the cytosol. 23S rRNA pseudouridine1911/1915/1917 synthase, encoded by (S_promiscuus_M_contig4_12591_1) or (S_promiscuus_M_contig1_39_1) or (S_promiscuus_M_contig2_5360_1) or (S_promiscuus_M_contig7_17332_1) or (S_promiscuus_M_contig35_10946_1) or (S_promiscuus_M_contig51_15230_1).
- uridine955/2504/2580 in 23S rRNA => a pseudouridine955/2504/2580 in 23S rRNA in the cytosol. 23S rRNA pseudouridine955/2504/2580 synthase, encoded by S_promiscuus_M_contig1_39_1.
- a uridine55 in tRNA => a pseudouridine55 in tRNA in the cytosol. tRNA pseudouridine synthase, encoded by (S_promiscuus_M_contig34_10712_1) or (S_promiscuus_M_contig13_2330_1) or (S_promiscuus_M_contig3_9248_1) or (S_promiscuus_M_contig22_6342_1) or (S_promiscuus_M_contig2_5344_1).
- a uridine65 in tRNA => a pseudouridine65 in tRNA in the cytosol. tRNA pseudouridine synthase, encoded by (S_promiscuus_M_contig13_2330_1) or (S_promiscuus_M_contig2_5344_1) or (S_promiscuus_M_contig22_6342_1).
- a uridine13 in tRNA => a pseudouridine13 in tRNA in the cytosol. tRNA pseudouridine synthase, encoded by (S_promiscuus_M_contig3_8821_1) or (S_promiscuus_M_contig14_2870_1) or (S_promiscuus_M_contig7_17008_1) or (S_promiscuus_M_contig13_2330_1) or (S_promiscuus_M_contig22_6342_1) or (S_promiscuus_M_contig2_5344_1) or (S_promiscuus_M_contig14_2869_1 and S_promiscuus_M_contig14_2873_1).
- a uridine32 in tRNA => a pseudouridine32 in tRNA in the cytosol. tRNA pseudouridine synthase, encoded by (S_promiscuus_M_contig4_12591_1) or (S_promiscuus_M_contig13_2330_1) or (S_promiscuus_M_contig13_2425_1) or (S_promiscuus_M_contig22_6342_1) or (S_promiscuus_M_contig2_5344_1) or (S_promiscuus_M_contig51_15230_1).
- uridine746 in 23S rRNA => a pseudouridine746 in 23S rRNA in the cytosol. 23S RNA PSI746 synthase, encoded by (S_promiscuus_M_contig51_15230_1) or (S_promiscuus_M_contig4_12591_1).
- S-adenosyl-L-methionine + uridine2552 in 23S rRNA => a 2'-O-methyluridine2552 in 23S rRNA + S-adenosyl-L-homocysteine + H+ in the cytosol. 23S rRNA (uridine2552-2'-O)-methyltransferase, encoded by (S_promiscuus_M_contig23_6900_1) or (S_promiscuus_M_contig51_15129_1).
- S-adenosyl-L-methionine + a cytosine38 in tRNA => a 5-methylcytosine38 in tRNA + S-adenosyl-L-homocysteine + H+ in the cytosol. DNMT2 (gene name), encoded by S_promiscuus_M_contig2_5686_1.
- S-adenosyl-L-methionine + a cytidine34 in tRNA => S-adenosyl-L-homocysteine + H+ + a 2'-O-methylcytidine34 in tRNA in the cytosol. S-adenosyl-L-methionine:tRNA (cytidine34/5-carboxymethylaminomethyluridine34-2'-O)-methyltransferase, encoded by S_promiscuus_M_contig8_18169_1.
- S-adenosyl-L-methionine + a 5-carboxymethylaminomethyluridine34 in tRNALeu => a 5-carboxymethylaminomethyl-2'-O-methyluridine34 in tRNALeu + S-adenosyl-L-homocysteine + H+ in the cytosol. S-adenosyl-L-methionine:tRNA (cytidine34/5-carboxymethylaminomethyluridine34-2'-O)-methyltransferase, encoded by S_promiscuus_M_contig8_18169_1.
- S-adenosyl-L-methionine + a cytidine 32 in tRNA => a 2'-O-methylcytidine32 in tRNA + S-adenosyl-L-homocysteine + H+ in the cytosol. S-adenosyl-L-methionine:tRNA (cytidine32/uridine32-2'-O)-methyltransferase, encoded by S_promiscuus_M_contig23_6900_1.
- UDP-N-acetyl-α-D-glucosamine + a [protein]-L-serine => UDP + an N-acetyl-β-D-glucosaminyl-L-serine-[protein] + H+ in the cytosol. O-GlcNAc transferase, encoded by (S_promiscuus_M_contig9_18940_1) or (S_promiscuus_M_contig24_7168_1) or (S_promiscuus_M_contig2_5250_1) or (S_promiscuus_M_contig2_5249_1) or (S_promiscuus_M_contig16_3730_1) or (S_promiscuus_M_contig22_6335_1) or (S_promiscuus_M_contig2_5225_1 and S_promiscuus_M_contig2_5224_1).
- UDP-N-acetyl-α-D-glucosamine + a [protein]-L-threonine => UDP + an N-acetyl-β-D-glucosaminyl-L-threonine-[protein] + H+ in the cytosol. O-GlcNAc transferase, encoded by (S_promiscuus_M_contig2_5249_1) or (S_promiscuus_M_contig2_5250_1) or (S_promiscuus_M_contig9_18940_1) or (S_promiscuus_M_contig24_7168_1) or (S_promiscuus_M_contig16_3730_1) or (S_promiscuus_M_contig22_6335_1) or (S_promiscuus_M_contig2_5225_1 and S_promiscuus_M_contig2_5224_1).
- a [protein]-N6-D-ribulosyl-L-lysine + ATP <=> a [protein]-N6-(3-O-phospho-D-ribulosyl)-L-lysine + ADP + H+ in the cytosol. ATP:[protein]-N6-D-ribulosyl-L-lysine 3-phosphotransferase, encoded by (S_promiscuus_M_contig22_6369_1) or (S_promiscuus_M_contig4_12047_1) or (S_promiscuus_M_contig6_15948_1).
- an α-D-galactoside + H2O => α-D-galactopyranose + a non galactosylated galactose acceptor in the cytosol. alpha-galactosidase, encoded by (S_promiscuus_M_contig6_16364_1) or (S_promiscuus_M_contig14_3080_1).
- an N-acylphosphatidylethanolamine + H2O => an N-acylethanolamine + a phosphatidate + H+ in the cytosol. N-acetylphosphatidylethanolamine phosphatidohydrolase, encoded by S_promiscuus_M_contig22_6344_1.
- a maltodextrin + ATP + H2O <=> a 6-phosphogluco-maltodextrin + AMP + phosphate in the cytosol. RXN-12201, encoded by (S_promiscuus_M_contig6_15983_1) or (S_promiscuus_M_contig8_18033_1) or (S_promiscuus_M_contig49_14192_1).
- ATP + (2E,6E)-farnesol => ADP + (2E,6E)-farnesyl phosphate + H+ in the cytosol. RXN-12304, encoded by S_promiscuus_M_contig77_17784_1.
- cellotetraose + H2O => 2 β-D-cellobiose in the cytosol. cellulose 1,4-beta-cellobiosidase (non-reducing end), encoded by S_promiscuus_M_contig19_4455_1.
- ATP + geraniol => ADP + geranyl monophosphate + H+ in the cytosol. RXN-12307, encoded by S_promiscuus_M_contig77_17784_1.
- ATP + geranylgeraniol => ADP + all-trans-geranyl-geranyl monophosphate + H+ in the cytosol. RXN-12325, encoded by S_promiscuus_M_contig77_17784_1.
- (3S)-2,3-epoxy-2,3-dihydrosqualene => (17Z)-protosta-17(20),24-dien-3β-ol in the cytosol. (3S)-2,3-epoxy-2,3-dihydrosqualene mutase [cyclizing, (17Z)-protosta-17(20),24-dien-3beta-ol-forming], encoded by S_promiscuus_M_contig26_7526_1.
- a reduced 2[4Fe-4s] ferredoxin + NAD+ + H+ <=> an oxidized 2[4Fe-4s] ferredoxin + NADH in the cytosol. ferredoxin-NAD+ reductase, encoded by (S_promiscuus_M_contig5_14762_1) or (S_promiscuus_M_contig13_2276_1).
- 2 S-adenosyl-L-methionine + a guanine26 in tRNA => an N2dimethylguanine26 in tRNA + 2 S-adenosyl-L-homocysteine + 2 H+ in the cytosol. S-adenosyl-L-methionine:tRNA (guanine26-N2)-dimethyltransferase, encoded by (S_promiscuus_M_contig3_9389_1) or (S_promiscuus_M_contig44_13484_1) or (S_promiscuus_M_contig11_1667_1) or (S_promiscuus_M_contig11_1666_1).
- S-adenosyl-L-methionine + a guanine37 in tRNA => an N1-methylguanine37 in tRNA + S-adenosyl-L-homocysteine + H+ in the cytosol. MJ0883 (gene name), encoded by S_promiscuus_M_contig55_15619_1.
- S-adenosyl-L-methionine + a guanine9 in tRNA => an N1-methylguanine9 in tRNA + S-adenosyl-L-homocysteine + H+ in the cytosol. S-adenosyl-L-methionine:tRNA (guanine9-N1)-methyltransferase, encoded by (S_promiscuus_M_contig38_11529_1) or (S_promiscuus_M_contig3_9495_1).
- 2 S-adenosyl-L-methionine + an adenine57/adenine58 in tRNA => 2 S-adenosyl-L-homocysteine + N1-methyladenine57/N1-methyladenine58 in tRNA + 2 H+ in the cytosol. AqTrmI, encoded by (S_promiscuus_M_contig16_3411_1) or (S_promiscuus_M_contig6_15954_1) or (S_promiscuus_M_contig4_11988_1) or (S_promiscuus_M_contig26_7809_1).
- S-adenosyl-L-methionine + an adenine22 in tRNA => N1-methyladenine22 in tRNA + S-adenosyl-L-homocysteine + H+ in the cytosol. S-adenosyl-L-methionine:tRNA (adenine22-N1)-methyltransferase, encoded by S_promiscuus_M_contig26_7687_1.
- GDP-α-D-glucose + phosphate <=> α-D-glucopyranose 1-phosphate + GDP + H+ in the cytosol. GDP-D-glucose phosphorylase, encoded by S_promiscuus_M_contig11_1634_1.
- a carotenoid ψ-end group => a carotenoid ε-end group in the cytosol. CrtL-e, encoded by S_promiscuus_M_contig8_17928_1.
- mitochondrial tRNA uridine 27/28 => mitochondrial tRNA pseudouridine 27/28 in the cytosol. tRNA pseudouridine synthase, encoded by (S_promiscuus_M_contig2_5344_1) or (S_promiscuus_M_contig22_6342_1) or (S_promiscuus_M_contig13_2330_1).
- a uridine31 in tRNA => a pseudouridine31 in tRNA in the cytosol. tRNA pseudouridine synthase, encoded by (S_promiscuus_M_contig13_2330_1) or (S_promiscuus_M_contig2_5344_1) or (S_promiscuus_M_contig22_6342_1).
- 5'-phospho-ribonucleotide-[tRNAHis] + ATP + GTP + H2O => 5'-phospho-guanosine-ribonucleotide-[tRNAHis] + AMP + 2 diphosphate + H+ in the cytosol. Thg1 (ambiguous), encoded by S_promiscuus_M_contig16_3493_1.
- palmitoyl-CoA + all-trans-retinol => all-trans-retinyl palmitate + CoA in the cytosol. Palmitoyl-CoA:retinol O-acyltransferase, encoded by (S_promiscuus_M_contig17_3835_1) or (S_promiscuus_M_contig17_3842_1) or (S_promiscuus_M_contig17_3865_1) or (S_promiscuus_M_contig15_3247_1).
- an organic molecule + H2O + 2 dioxygen => an alcohol + 2 superoxide + 2 H+ in the cytosol. xanthine oxidase (superoxide-forming), encoded by (S_promiscuus_M_contig17_3794_1 and S_promiscuus_M_contig17_3793_1) or (S_promiscuus_M_contig17_3793_1).
- 3-dehydrosphinganine + NADPH + H+ => L-threo-sphinganine + NADP+ in the cytosol. RXN-12645, encoded by (S_promiscuus_M_contig2_5013_1) or (S_promiscuus_M_contig21_6177_1).
- β-amyrin + 2 dioxygen + 2 a reduced [NADPH-hemoprotein reductase] => 11-oxo-β-amyrin + 3 H2O + 2 an oxidized [NADPH-hemoprotein reductase] in the cytosol. CYP88D6, encoded by S_promiscuus_M_contig10_809_1.
- 3 dioxygen + 11-oxo-β-amyrin + 3 a reduced [NADPH-hemoprotein reductase] => glycyrrhetinate + 3 an oxidized [NADPH-hemoprotein reductase] + 4 H2O + H+ in the cytosol. RXN-13506, encoded by S_promiscuus_M_contig32_10307_1.
- a uridine38/39 in tRNA => a pseudouridine38/39 in tRNA in the cytosol. tRNA pseudouridine synthase, encoded by (S_promiscuus_M_contig13_2330_1) or (S_promiscuus_M_contig2_5344_1) or (S_promiscuus_M_contig26_7608_1) or (S_promiscuus_M_contig22_6342_1).
- a 5'-(N7-methyl 5'-triphosphoguanosine)-(ribonucleotide)-[mRNA] + H2O => N7-methylguanosine 5'-diphosphate + a 5'-phosphopurine-[mRNA] + 2 H+ in the cytosol. m7GpppN-mRNA hydrolase, encoded by (S_promiscuus_M_contig45_13732_1) or (S_promiscuus_M_contig45_13593_1).
- a 5'-(N7-methyl 5'-triphosphoguanosine)-(ribonucleotide)-[mRNA] + H2O => N7-methylguanosine 5'-phosphate + a diphospho-5'-ribonucleotide-[mRNA] + 2 H+ in the cytosol. m7GpppX diphosphatase, encoded by (S_promiscuus_M_contig4_12144_1) or (S_promiscuus_M_contig4_12432_1).
- (2S)-ethylmalonyl-CoA + H+ => butanoyl-CoA + CO2 in the cytosol. (S)-ethylmalonyl-CoA carboxy-lyase (butanoyl-CoA-forming), encoded by S_promiscuus_M_contig2_5009_1.
- butanoyl-CoA + L-carnitine => O-butanoyl-L-carnitine + CoA in the cytosol. RXN-18368, encoded by (S_promiscuus_M_contig19_4659_1) or (S_promiscuus_M_contig13_2403_1).
- (2R,3S)-3-isopropylmalate + NAD+ => 4-methyl-2-oxopentanoate + CO2 + NADH in the cytosol. 3-isopropylmalate dehydrogenase, encoded by S_promiscuus_M_contig33_10568_1.
- 4-methyl-2-oxopentanoate + a [BCAA dehydrogenase E2 protein] N6-lipoyl-L-lysine + H+ => a [apo BCAA dehydrogenase E2 protein] N6-S-[3-methylbutanoyl]dihydrolipoyl-L-lysine + CO2 in the cytosol. 4-methyl-2-oxopentanoate dehydrogenase (lipoamide), encoded by (S_promiscuus_M_contig9_19094_1) or (S_promiscuus_M_contig3_8888_1) or (S_promiscuus_M_contig25_7322_1) or (S_promiscuus_M_contig8_18304_1) or (S_promiscuus_M_contig8_18303_1).
- S-sulfanylglutathione + dioxygen + H2O => glutathione + sulfite + 2 H+ in the cytosol. Sulfur:oxygen oxidoreductase, encoded by S_promiscuus_M_contig14_3084_1.
- (2R,3S)-3-isopropylmalate <=> (2S)-2-isopropylmalate in the cytosol. 3-isopropylmalate dehydratase, encoded by (S_promiscuus_M_contig5_14983_1) or (S_promiscuus_M_contig1_167_1) or (S_promiscuus_M_contig18_4130_1).
- ent-kaur-16-en-19-oate + 3 dioxygen + 3 a reduced [NADPH-hemoprotein reductase] => gibberellin A12 + 4 H2O + 3 an oxidized [NADPH-hemoprotein reductase] + H+ in the cytosol. ent-kaurenoic acid oxidase, encoded by S_promiscuus_M_contig10_809_1.
- magnesium-protoporphyrin IX 13-monomethyl ester + 3 NADPH + 2 H+ + 3 dioxygen => 3,8-divinyl protochlorophyllide a + 3 NADP+ + 5 H2O in the cytosol. RXN-13191, encoded by (S_promiscuus_M_contig4_12470_1) or (S_promiscuus_M_contig5_14490_1).
- 3,8-divinyl protochlorophyllide a + NADPH + H+ => protochlorophyllide a + NADP+ in the cytosol. RXN1F-72, encoded by S_promiscuus_M_contig11_1423_1.
- protochlorophyllide a + NADPH + H+ + hν => chlorophyllide a + NADP+ in the cytosol. NADPH-protochlorophyllide oxidoreductase, encoded by (S_promiscuus_M_contig15_3181_1) or (S_promiscuus_M_contig45_13686_1) or (S_promiscuus_M_contig36_11289_1).
- 3 S-adenosyl-L-methionine + an N-terminal-(A/S)PK-[protein] => 3 S-adenosyl-L-homocysteine + an N terminal N,N,N-trimethyl-(A/S)PK-[protein] + 3 H+ in the cytosol. RXN-13225, encoded by S_promiscuus_M_contig2_4895_1.
- 2 S-adenosyl-L-methionine + an N-terminal-PPK-[protein] => 2 S-adenosyl-L-homocysteine + an N terminal N,N-dimethyl-PPK-[protein] + 2 H+ in the cytosol. RXN-13226, encoded by S_promiscuus_M_contig2_4895_1.
- tetradecanoate + a soluble [acyl-carrier protein] + ATP => a myristoyl-[acp] + AMP + diphosphate in the cytosol. long-chain fatty acid [acyl-carrier-protein] ligase, encoded by S_promiscuus_M_contig8_17832_1.
- phosphatidylglycerolphosphate (1-oleoyl, 2-palmitoyl) + H2O => 1-oleoyl-2-palmitoyl-phosphatidylglycerol + phosphate in the cytosol. PGP phosphatase, encoded by (S_promiscuus_M_contig45_13612_1) or (S_promiscuus_M_contig10_1183_1) or (S_promiscuus_M_contig4_12043_1).
- 2 geranylgeranyl diphosphate => 15-cis-phytoene + 2 diphosphate in the cytosol. 15-cis-phytoene synthase, encoded by (S_promiscuus_M_contig6_15980_1) or (S_promiscuus_M_contig21_6200_1) or (S_promiscuus_M_contig37_11461_1).
- 15-cis-phytoene + 2 a plastoquinone => 9,15,9'-tri-cis-ζ-carotene + 2 a plastoquinol in the cytosol. 15-cis-phytoene desaturase, encoded by (S_promiscuus_M_contig30_9627_1) or (S_promiscuus_M_contig4_12445_1).
- a 1-phosphatidyl-1D-myo-inositol 4-phosphate + H2O => a 1,2-diacyl-sn-glycerol + D-myo-inositol (1,4)-bisphosphate + H+ in the cytosol. RXN-13334, encoded by (S_promiscuus_M_contig13_2480_1) or (S_promiscuus_M_contig36_11049_1) or (S_promiscuus_M_contig8_18426_1) or (S_promiscuus_M_contig41_13092_1).
- 2 S-adenosyl-L-methionine + uroporphyrinogen-III => 2 S-adenosyl-L-homocysteine + precorrin-2 + H+ in the cytosol. S-Adenosyl-L-methionine:uroporphyrin-III C-methyltransferase, encoded by S_promiscuus_M_contig3_9179_1.
- (5Z,8Z,11Z,14Z,17Z)-icosapentaenoyl-CoA + H2O => (5Z,8Z,11Z,14Z,17Z)-icosapentaenoate + CoA + H+ in the cytosol. eicosapentaenoyl-CoA hydrolase, encoded by (S_promiscuus_M_contig8_18172_1) or (S_promiscuus_M_contig2_5333_1) or (S_promiscuus_M_contig34_10736_1).
- dihomo γ-linolenoyl-CoA + H2O => H+ + di-homo-γ-linolenate + CoA in the cytosol. rxn11717, encoded by (S_promiscuus_M_contig8_18172_1) or (S_promiscuus_M_contig2_5333_1) or (S_promiscuus_M_contig34_10736_1).
- lupeol + 3 a reduced [NADPH-hemoprotein reductase] + 3 dioxygen => betulinate + 3 an oxidized [NADPH-hemoprotein reductase] + 4 H2O + H+ in the cytosol. RXN-13507, encoded by S_promiscuus_M_contig10_809_1.
- α-amyrin + 3 a reduced [NADPH-hemoprotein reductase] + 3 dioxygen => ursolate + 3 an oxidized [NADPH-hemoprotein reductase] + 4 H2O + H+ in the cytosol. RXN-13508, encoded by S_promiscuus_M_contig10_809_1.
- [fructose-bisphosphate aldolase]-lysine + 3 S-adenosyl-L-methionine => 3 S-adenosyl-L-homocysteine + a [fructose-bisphosphate aldolase]-N6,N6,N6-trimethyl-L-lysine + 3 H+ in the cytosol. RXN-13588, encoded by (S_promiscuus_M_contig20_5751_1) or (S_promiscuus_M_contig4_12523_1).
- a mercapturate + H2O => an L-cysteine-S-conjugate + acetate in the cytosol. RXN-13684, encoded by (S_promiscuus_M_contig53_15366_1) or (S_promiscuus_M_contig4_12284_1).
- 2 an oxidized adrenodoxin + NADPH => 2 a reduced adrenodoxin + NADP+ + H+ in the cytosol. RXN-13685, encoded by (S_promiscuus_M_contig24_7045_1) or (S_promiscuus_M_contig13_2276_1) or (S_promiscuus_M_contig56_15638_1).
- 3-hydroxy-isobutanoyl-CoA + H2O => 3-hydroxy-isobutanoate + H+ + CoA in the cytosol. 3-Hydroxy-2-methylpropanoyl-CoA hydrolase, encoded by (S_promiscuus_M_contig22_6404_1) or (S_promiscuus_M_contig8_18341_1).
- S-adenosyl-L-methionine + thiobenzoate => (S)-methyl thiobenzoate + S-adenosyl-L-homocysteine + H+ in the cytosol. thiol S-methyltransferase, encoded by S_promiscuus_M_contig30_9655_1.
- S-adenosyl-L-methionine + thiophenol => thioanisole + S-adenosyl-L-homocysteine in the cytosol. thiol S-methyltransferase, encoded by S_promiscuus_M_contig30_9655_1.
- S-adenosyl-L-methionine + furfuryl thiol => furfuryl methyl sulfide + S-adenosyl-L-homocysteine + H+ in the cytosol. thiol S-methyltransferase, encoded by S_promiscuus_M_contig30_9655_1.
- a 14α-methylsteroid + 3 dioxygen + 3 a reduced [NADPH-hemoprotein reductase] => a Δ14steroid + formate + 4 H2O + 3 an oxidized [NADPH-hemoprotein reductase] + H+ in the cytosol. RXN-13961, encoded by (S_promiscuus_M_contig9_19111_1) or (S_promiscuus_M_contig45_13662_1 and S_promiscuus_M_contig48_14039_1 and S_promiscuus_M_contig48_14038_1).
- H+ + an adenine in double-stranded RNA + H2O => a hypoxanthine in double-stranded RNA + ammonium in the cytosol. ADAR1, encoded by S_promiscuus_M_contig6_16017_1.
- H+ + an adenine37 in tRNAala + H2O <=> a hypoxanthine37 in tRNAala + ammonium in the cytosol. ADAR1, encoded by S_promiscuus_M_contig6_16017_1.
- H+ + an adenine34 in tRNA + H2O => a hypoxanthine 34 in tRNAs + ammonium in the cytosol. ADAR1, encoded by S_promiscuus_M_contig49_14201_1.
- a nucleoside triphosphate + 2 H2O => 2 phosphate + 2 H+ + a nucleoside 5'-monophosphate in the cytosol. nucleoside-triphosphatase, encoded by (S_promiscuus_M_contig17_3994_1) or (S_promiscuus_M_contig28_8268_1).
- citrate <=> D-threo-isocitrate in the cytosol. aconitate hydratase, putative / citrate hydro-lyase/aconitase, putative, encoded by S_promiscuus_M_contig33_10452_1.
- (R)-methylmalonate-semialdehyde <=> (S)-methylmalonate-semialdehyde in the cytosol. RXN-14056, no gene assigned.
- guanosine 2',3'-cyclic monophosphate + H2O => guanosine 3'-monophosphate + H+ in the cytosol. 2',3'-cyclic-nucleotide 2'-phosphodiesterase, encoded by S_promiscuus_M_contig11_1496_1.
- guanosine 3'-monophosphate + H2O => guanosine + phosphate in the cytosol. 3'-nucleotidase, encoded by S_promiscuus_M_contig9_19073_1.
- glycerophosphoglycerol + H2O => glycerol + sn-glycerol 3-phosphate + H+ in the cytosol. Glycerophosphodiester phosphodiesterase (Glycerophosphoglycerol), encoded by (S_promiscuus_M_contig39_11908_1) or (S_promiscuus_M_contig25_7407_1).
- uridine 2'3'-cyclic monophosphate + H2O => uridine 3'-monophosphate + H+ in the cytosol. 2',3'-cyclic-nucleotide 2'-phosphodiesterase, encoded by S_promiscuus_M_contig11_1496_1.
- uridine 3'-monophosphate + H2O => uridine + phosphate in the cytosol. 3'-nucleotidase, encoded by S_promiscuus_M_contig9_19073_1.
- GTP + uridine => H+ + UMP + GDP in the cytosol. GTP:uridine 5'-phosphotransferase, encoded by (S_promiscuus_M_contig21_6147_1) or (S_promiscuus_M_contig13_2265_1) or (S_promiscuus_M_contig6_16573_1).
- cytidine 2',3'-cyclic monophosphate + H2O => cytidine-3'-monophosphate + H+ in the cytosol. 2',3'-cyclic-nucleotide 2'-phosphodiesterase, encoded by S_promiscuus_M_contig11_1496_1.
- H2O + cytidine-3'-monophosphate => cytidine + phosphate in the cytosol. 3'-nucleotidase, encoded by S_promiscuus_M_contig9_19073_1.
- cytidine + GTP => H+ + CMP + GDP in the cytosol. GTP:cytidine 5'-phosphotransferase, encoded by (S_promiscuus_M_contig21_6147_1) or (S_promiscuus_M_contig13_2265_1) or (S_promiscuus_M_contig6_16573_1).
- adenosine 2',3'-cyclic monophosphate + H2O => H+ + adenosine 3'-monophosphate in the cytosol. 2',3'-cyclic-nucleotide 2'-phosphodiesterase, encoded by S_promiscuus_M_contig11_1496_1.
- adenosine 3'-monophosphate + H2O => adenosine + phosphate in the cytosol. 3'-nucleotidase, encoded by S_promiscuus_M_contig9_19073_1.
- phosphoenolpyruvate + GDP + H+ => pyruvate + GTP in the cytosol. RXN-14117, encoded by (S_promiscuus_M_contig14_2867_1) or (S_promiscuus_M_contig42_13280_1) or (S_promiscuus_M_contig3_9101_1) or (S_promiscuus_M_contig5_14930_1).
- H+ + 5-fluorocytosine + H2O => 5-fluorouracil + ammonium in the cytosol. RXN-14129, encoded by S_promiscuus_M_contig44_13501_1.
- glycerophosphoserine + H2O => H+ + sn-glycerol 3-phosphate + L-serine in the cytosol. Glycerophosphodiester phosphodiesterase (Glycerophosphoserine), encoded by (S_promiscuus_M_contig39_11908_1) or (S_promiscuus_M_contig25_7407_1).
- L-serine => pyruvate + ammonium in the cytosol. L-serine ammonia-lyase, encoded by (S_promiscuus_M_contig2_4905_1) or (S_promiscuus_M_contig6_16025_1).
- L-serine + (1S,2R)-1-C-(indol-3-yl)glycerol 3-phosphate => L-tryptophan + H2O + D-glyceraldehyde 3-phosphate in the cytosol. L-Serine hydro-lyase (adding indoleglycerol-phosphate), encoded by (S_promiscuus_M_contig46_13885_1 and S_promiscuus_M_contig1_671_1) or (S_promiscuus_M_contig1_671_1) or (S_promiscuus_M_contig4_12488_1) or (S_promiscuus_M_contig46_13881_1).
- 2,5-diamino-6-(5-phospho-D-ribosylamino)pyrimidin-4(3H)-one + NADPH + H+ => 2,5-diamino-6-(5-phospho-D-ribitylamino)pyrimidin-4(3H)-one + NADP+ in the cytosol. 2,5-diamino-6-ribosylamino-4(3H)-pyrimidinone 5'-phosphate reductase (nadph), encoded by S_promiscuus_M_contig41_13047_1.
- phosphoenolpyruvate + dADP + H+ => pyruvate + dATP in the cytosol. RXN-14192, encoded by (S_promiscuus_M_contig3_9101_1) or (S_promiscuus_M_contig42_13280_1) or (S_promiscuus_M_contig5_14930_1) or (S_promiscuus_M_contig14_2867_1).
- 5-methylcytosine + H2O + H+ => thymine + ammonium in the cytosol. 5-Methylcytosine aminohydrolase, encoded by S_promiscuus_M_contig44_13501_1.
- dCTP + 2 H2O => dCMP + 2 phosphate + 2 H+ in the cytosol. RXN-14198, encoded by S_promiscuus_M_contig28_8268_1.
- dUTP + 2 H2O => 2 phosphate + 2 H+ + dUMP in the cytosol. RXN-14199, encoded by S_promiscuus_M_contig28_8268_1.
- dTTP + 2 H2O => dTMP + 2 phosphate + 2 H+ in the cytosol. RXN-14200, encoded by S_promiscuus_M_contig28_8268_1.
- GTP + 2 H2O => GMP + 2 phosphate + 2 H+ in the cytosol. GTP diphosphohydrolase, encoded by S_promiscuus_M_contig28_8268_1.
- phosphoenolpyruvate + dGDP + H+ => pyruvate + dGTP in the cytosol. RXN-14207, encoded by (S_promiscuus_M_contig14_2867_1) or (S_promiscuus_M_contig42_13280_1) or (S_promiscuus_M_contig3_9101_1) or (S_promiscuus_M_contig5_14930_1).
- H2O + dGTP => H+ + triphosphate + 2'-deoxyguanosine in the cytosol. dGTPase, encoded by S_promiscuus_M_contig8_17877_1.
- dGTP + 2 H2O => dGMP + 2 phosphate + 2 H+ in the cytosol. RXN-14208, encoded by S_promiscuus_M_contig28_8268_1.
- 5-amino-4-imidazolecarboxyamide + 5-phospho-α-D-ribose 1-diphosphate => diphosphate + 5-amino-1-(5-phospho-D-ribosyl)imidazole-4-carboxamide in the cytosol. 5-amino-4-imidazolecarboxamide phosphoribosyltransferase, encoded by S_promiscuus_M_contig7_17323_1.
- a peptide with an internal Lys-Lys bond + H2O => a peptide with L-lysine-L-lysine at the C-terminal + a peptide in the cytosol. RXN-14341, encoded by (S_promiscuus_M_contig7_17387_1) or (S_promiscuus_M_contig24_7211_1 and S_promiscuus_M_contig24_7212_1) or (S_promiscuus_M_contig8_17875_1).
- a peptide with an internal L-Lys-L-Arg motif + H2O => a peptide with lysine-arginine at the C-terminal + a peptide in the cytosol. RXN-14342, encoded by (S_promiscuus_M_contig7_17387_1) or (S_promiscuus_M_contig24_7211_1 and S_promiscuus_M_contig24_7212_1) or (S_promiscuus_M_contig8_17875_1).
- p-nitrophenyl-α-D-glucuronide + H2O => D-glucopyranuronate + 4-nitrophenol + H+ in the cytosol. RXN-14370, encoded by S_promiscuus_M_contig11_1718_1.
- preuroporphyrinogen => uroporphyrinogen-I + H2O in the cytosol. rxn02265, no gene assigned.
- uroporphyrinogen-I + 4 H+ => coproporphyrinogen I + 4 CO2 in the cytosol. Uroporphyrinogen I carboxy-lyase, encoded by (S_promiscuus_M_contig44_13508_1) or (S_promiscuus_M_contig36_11069_1) or (S_promiscuus_M_contig44_13505_1).
- Cu+ [cytosol] + ATP [cytosol] + H2O [cytosol] => Cu+ [extracellular] + ADP [cytosol] + phosphate [cytosol] + H+ [cytosol]. RXN-14455, encoded by (S_promiscuus_M_contig7_17081_1) or (S_promiscuus_M_contig8_18308_1) or (S_promiscuus_M_contig1_329_1) or (S_promiscuus_M_contig7_17009_1) or (S_promiscuus_M_contig1_329_1 and S_promiscuus_M_contig1_328_1) or (S_promiscuus_M_contig21_6163_1).
- aldehydo-D-xylose <=> D-xylopyranose in the cytosol. RXN-14503, no gene assigned.
- D-xylopyranose + NADP+ <=> D-xylono-1,5-lactone + NADPH + H+ in the cytosol. D-xylose:NADP+ 1-oxidoreductase, encoded by S_promiscuus_M_contig48_14006_1.
- D-Xylf <=> D-xylopyranose in the cytosol. RXN-22817, no gene assigned.
- S-adenosyl-L-methionine + adenine2142 in 25S rRNA => N1-methyladenine2142 in 25S rRNA + S-adenosyl-L-homocysteine + H+ in the cytosol. RXN-14549, encoded by S_promiscuus_M_contig5_14838_1.
- S-adenosyl-L-methionine + adenine645 in 25S rRNA => N1-methyladenine645 in 25S rRNA + S-adenosyl-L-homocysteine + H+ in the cytosol. RXN-14550, encoded by S_promiscuus_M_contig36_11271_1.
- testosterone + 3 a reduced [NADPH-hemoprotein reductase] + 3 dioxygen => 17β-estradiol + 3 an oxidized [NADPH-hemoprotein reductase] + 4 H2O + formate + H+ in the cytosol. RXN-14744, encoded by S_promiscuus_M_contig53_15394_1.
- androstenedione + 3 a reduced [NADPH-hemoprotein reductase] + 3 dioxygen => estrone + 3 an oxidized [NADPH-hemoprotein reductase] + 4 H2O + formate + H+ in the cytosol. RXN-14746, encoded by S_promiscuus_M_contig53_15394_1.
- α-D-ribofuranose <=> β-D-ribofuranose in the cytosol. RXN-14904, no gene assigned.
- β-D-ribofuranose <=> aldehydo-D-ribose in the cytosol. ribose pyranase, no gene assigned.
- aldehydo-D-ribose <=> D-ribopyranose in the cytosol. RXN-14883, no gene assigned.
- S-adenosyl-L-methionine + a [release factor]-L-glutamine => a [release factor]-N5-methyl-L-glutamine + S-adenosyl-L-homocysteine + H+ in the cytosol. RXN0-1241, encoded by (S_promiscuus_M_contig34_10793_1) or (S_promiscuus_M_contig14_2950_1) or (S_promiscuus_M_contig51_15151_1).
- a D-aminoacyl-[tRNA] + H2O => a D-amino acid + an uncharged tRNA + H+ in the cytosol. D-aminoacyl-tRNA deacylase, encoded by (S_promiscuus_M_contig13_2135_1 and S_promiscuus_M_contig1_733_1) or (S_promiscuus_M_contig19_4462_1) or (S_promiscuus_M_contig1_733_1).
- S-adenosyl-L-methionine + an N-terminal-(A/S/P)PK-[protein] => H+ + S-adenosyl-L-homocysteine + an N-terminal-N-methyl-(A/S/P)PK-[protein] in the cytosol. RXN-15120, encoded by S_promiscuus_M_contig2_4895_1.
- S-adenosyl-L-methionine + 2,7-dihydroxy-5-methyl-1-naphthoate => S-adenosyl-L-homocysteine + 2-hydroxy-7-methoxy-5-methyl-1-naphthoate + H+ in the cytosol. RXN-15306, encoded by (S_promiscuus_M_contig2_5571_1) or (S_promiscuus_M_contig33_10441_1).
- α-D-glucose 6-phosphate + H2O => α-D-glucopyranose + phosphate in the cytosol. alpha-D-Glucose 6-phosphate phosphohydrolase, encoded by S_promiscuus_M_contig3_8978_1.
- a long-linear α-D-glucan + α-D-glucopyranose <=> 2 a short 1,4-α-D-glucan in the cytosol. (1->4)-alpha-D-glucan:(1->4)-alpha-D-glucan 4-alpha-D-glycosyltransferase, encoded by (S_promiscuus_M_contig41_13102_1 and S_promiscuus_M_contig41_13103_1) or (S_promiscuus_M_contig41_13102_1).
- an [E1 ubiquitin-activating enzyme]-S-ubiquitinyl-L-cysteine + an N-terminal amino acyl-[protein] => an N-terminal-monoubiquitinyl-[protein] + an [E1 ubiquitin-activating enzyme]-L-cysteine + H+ in the cytosol. RXN-15565, encoded by (S_promiscuus_M_contig25_7331_1) or (S_promiscuus_M_contig34_10793_1) or (S_promiscuus_M_contig36_11227_1).
- an [E1 ubiquitin-activating enzyme]-S-ubiquitinyl-L-cysteine + a [protein]-L-lysine <=> an [E1 ubiquitin-activating enzyme]-L-cysteine + H+ + a [protein]-N6-monoubiquitinyl-L-lysine in the cytosol. RXN-16302, encoded by S_promiscuus_M_contig13_2345_1.
- a [protein]-N6-monoubiquitinyl-L-lysine + H2O => a [protein]-L-lysine + a [ubiquitin] C-terminal glycine in the cytosol. isopeptidase, encoded by (S_promiscuus_M_contig7_17520_1) or (S_promiscuus_M_contig4_12671_1) or (S_promiscuus_M_contig10_832_1) or (S_promiscuus_M_contig25_7468_1) or (S_promiscuus_M_contig38_11682_1) or (S_promiscuus_M_contig5_14978_1) or (S_promiscuus_M_contig1_169_1) or (S_promiscuus_M_contig38_11767_1) or (S_promiscuus_M_contig35_10808_1) or (S_promiscuus_M_contig5_14464_1) or (S_promiscuus_M_contig1_224_1) or (S_promiscuus_M_contig8_17994_1) or (S_promiscuus_M_contig38_11765_1) or (S_promiscuus_M_contig10_1152_1) or (S_promiscuus_M_contig50_15030_1) or (S_promiscuus_M_contig7_17507_1) or (S_promiscuus_M_contig33_10395_1) or (S_promiscuus_M_contig40_12803_1) or (S_promiscuus_M_contig3_9161_1) or (S_promiscuus_M_contig31_9896_1) or (S_promiscuus_M_contig7_17047_1) or (S_promiscuus_M_contig7_17508_1) or (S_promiscuus_M_contig26_7726_1) or (S_promiscuus_M_contig16_3632_1) or (S_promiscuus_M_contig9_19020_1) or (S_promiscuus_M_contig8_18203_1) or (S_promiscuus_M_contig4_12396_1) or (S_promiscuus_M_contig3_8929_1) or (S_promiscuus_M_contig2_5316_1) or (S_promiscuus_M_contig6_16313_1) or (S_promiscuus_M_contig5_14559_1) or (S_promiscuus_M_contig9_18840_1) or (S_promiscuus_M_contig2_5005_1) or (S_promiscuus_M_contig11_1795_1) or (S_promiscuus_M_contig10_797_1) or (S_promiscuus_M_contig4_12108_1) or (S_promiscuus_M_contig35_10896_1) or (S_promiscuus_M_contig1_502_1 and S_promiscuus_M_contig1_500_1) or (S_promiscuus_M_contig48_14057_1) or (S_promiscuus_M_contig85_18574_1 and S_promiscuus_M_contig31_9847_1 and S_promiscuus_M_contig31_9831_1 and S_promiscuus_M_contig31_10123_1 and S_promiscuus_M_contig27_8075_1 and S_promiscuus_M_contig47_13909_1) or (S_promiscuus_M_contig4_12394_1) or (S_promiscuus_M_contig13_2253_1) or (S_promiscuus_M_contig4_12438_1) or (S_promiscuus_M_contig5_14459_1) or (S_promiscuus_M_contig18_4258_1) or (S_promiscuus_M_contig21_6253_1) or (S_promiscuus_M_contig10_988_1) or (S_promiscuus_M_contig25_7311_1) or (S_promiscuus_M_contig34_10579_1 and S_promiscuus_M_contig34_10578_1) or (S_promiscuus_M_contig8_18483_1) or (S_promiscuus_M_contig10_892_1) or (S_promiscuus_M_contig100_1299_1 and S_promiscuus_M_contig25_7299_1 and S_promiscuus_M_contig25_7295_1 and S_promiscuus_M_contig25_7291_1) or (S_promiscuus_M_contig30_9791_1) or (S_promiscuus_M_contig4_12432_1) or (S_promiscuus_M_contig14_2919_1) or (S_promiscuus_M_contig14_2657_1) or (S_promiscuus_M_contig36_11132_1) or (S_promiscuus_M_contig1_355_1) or (S_promiscuus_M_contig11_1793_1) or (S_promiscuus_M_contig10_1247_1 and S_promiscuus_M_contig10_1246_1) or (S_promiscuus_M_contig11_1790_1) or (S_promiscuus_M_contig10_1251_1) or (S_promiscuus_M_contig10_1249_1) or (S_promiscuus_M_contig33_10411_1) or (S_promiscuus_M_contig14_2921_1) or (S_promiscuus_M_contig25_7295_1 and S_promiscuus_M_contig25_7299_1 and S_promiscuus_M_contig40_12803_1 and S_promiscuus_M_contig100_1299_1 and S_promiscuus_M_contig25_7291_1) or (S_promiscuus_M_contig34_10578_1) or (S_promiscuus_M_contig4_12439_1) or (S_promiscuus_M_contig2_5576_1) or (S_promiscuus_M_contig5_14890_1) or (S_promiscuus_M_contig34_10579_1) or (S_promiscuus_M_contig36_11245_1) or (S_promiscuus_M_contig2_5063_1) or (S_promiscuus_M_contig7_17508_1 and S_promiscuus_M_contig7_17510_1) or (S_promiscuus_M_contig1_500_1) or (S_promiscuus_M_contig10_832_1 and S_promiscuus_M_contig4_12396_1) or (S_promiscuus_M_contig10_1248_1) or (S_promiscuus_M_contig41_12945_1 and S_promiscuus_M_contig7_17047_1) or (S_promiscuus_M_contig1_504_1) or (S_promiscuus_M_contig14_2920_1) or (S_promiscuus_M_contig36_11039_1) or (S_promiscuus_M_contig52_15311_1 and S_promiscuus_M_contig52_15312_1) or (S_promiscuus_M_contig10_1251_1 and S_promiscuus_M_contig10_1248_1) or (S_promiscuus_M_contig14_2921_1 and S_promiscuus_M_contig14_2919_1) or (S_promiscuus_M_contig10_1246_1) or (S_promiscuus_M_contig10_1250_1) or (S_promiscuus_M_contig10_1110_1).